Aminobenzoate degradation in Agathobaculum butyriciproducens (metagenomic species pangenome msp_0769)
Subsystem of Gut microbiome atlas model msp_0769, a genome-scale metabolic model of Agathobaculum butyriciproducens (metagenomic species pangenome msp_0769). It holds 5 reactions.
The model file names no subsystems; reactions are grouped by the subsystem or pathway that their identifiers have in BiGG, VMH, KEGG or MetaCyc, so a group may be only a fragment of its pathway.

1. 4-Nitrophenyl phosphate phosphohydrolase (rxn02166), EC 3.1.3.1, 3.1.3.2, 3.1.3.41
   H2O + 4-Nitrophenyl phosphate -> Phosphate + H+ + PNP  (cytosol)

2. anthranilyl-CoA,NADH:oxygen oxidoreductase (de-aromatizing) (rxn02808), EC 1.14.13.40
   2 NADH + O2 + 2 H+ + Anthranilyl-CoA -> H2O + 2 NAD + 2-Amino-5-oxo-cyclohex-1-enecarboxy-CoA  (cytosol)

3. anthranilyl-CoA,NADH:oxygen oxidoreductase (de-aromatizing) (rxn02809), EC 1.14.13.40
   2 NADPH + O2 + 2 H+ + Anthranilyl-CoA -> H2O + 2 NADP + 2-Amino-5-oxo-cyclohex-1-enecarboxy-CoA  (cytosol)

4. Acylamide aminohydrolase (rxn03869), EC 3.5.1.4
   H2O + Benzamide -> NH3 + Benzoate  (cytosol)

5. Nitrile aminohydrolase (rxn03870), EC 3.5.5.1
   2 H2O + Cyanobenzene <-> NH3 + Benzoate  (cytosol)